Protein modification > lipidation > Cys-linked prenylation > type-I protein prenyltransferase heterodimer
Brassica rapa, MapMan bin assignment (PLAZA 5.0)

Identifier: 18.3.2.1
Parent bin: Protein modification > lipidation > Cys-linked prenylation
Child terms with annotated genes: Protein modification > lipidation > Cys-linked prenylation > type-I protein prenyltransferase heterodimer > subunit alpha (1); Protein modification > lipidation > Cys-linked prenylation > type-I protein prenyltransferase heterodimer > subunit beta (3)

Protein modification > lipidation > Cys-linked prenylation > type-I protein prenyltransferase heterodimer > subunit alpha (1):
- BraA01t02109Z

Protein modification > lipidation > Cys-linked prenylation > type-I protein prenyltransferase heterodimer > subunit beta (3):
BraA04t16979Z, BraA04t17209Z, BraA05t19650Z
